Organism: Rhizobium subbaraonis. Proteins placed by automatic annotation (unreviewed entries).

Sub-pathway: chorismate from D-erythrose 4-phosphate and phosphoenolpyruvate
Step 2 of 7: 3-dehydroquinate synthase (EC 4.2.3.4). Genes: aroB (SAMN05892877_111179, A0A285UP40)
  7-phospho-2-dehydro-3-deoxy-D-arabino-heptonate = 3-dehydroquinate + phosphate [RHEA:21968]
Step 3 of 7: 3-dehydroquinate dehydratase (EC 4.2.1.10). Genes: aroQ (SAMN05892877_10291, A0A285U1I2), aroQ (SAMN05892877_10611, A0A285UCK8)
  3-dehydroquinate = 3-dehydroshikimate + H2O [RHEA:21096]
Step 4 of 7: shikimate dehydrogenase (NADP(+)) (EC 1.1.1.25). Genes: SAMN05892877_102425 (A0A285U3G8), aroE (SAMN05892877_10468, A0A285U5N3), aroE (SAMN05892877_1445, A0A285V232)
  shikimate + NADP(+) = 3-dehydroshikimate + NADPH + H(+) [RHEA:17737]
Step 5 of 7: shikimate kinase (EC 2.7.1.71). Genes: aroK (SAMN05892877_111178, A0A285UPK7)
  shikimate + ATP = 3-phosphoshikimate + ADP + H(+) [RHEA:13121]
Step 6 of 7: 3-phosphoshikimate 1-carboxyvinyltransferase (EC 2.5.1.19). Genes: aroA (SAMN05892877_108201, A0A285UHC5)
  3-phosphoshikimate + phosphoenolpyruvate = 5-O-(1-carboxyvinyl)-3-phosphoshikimate + phosphate [RHEA:21256]
Step 7 of 7: chorismate synthase (EC 4.2.3.5). Genes: aroC (SAMN05892877_101213, A0A285U3S1)
  5-O-(1-carboxyvinyl)-3-phosphoshikimate = chorismate + phosphate [RHEA:21020]

Pathway: chorismate biosynthesis (metabolic intermediate biosynthesis) in Rhizobium subbaraonis.
